FAD biosynthesis in Gracilariopsis chorda

Class: Cofactor biosynthesis. Proteins placed by automatic annotation (unreviewed entries).

Other members. Genes: BWQ96_08795 (A0A2V3IHH9)
